A KEGG organism pathway
Organism: Eumetopias jubatus (Steller sea lion) (Eukaryotes > Animals > Mammals > Carnivora)
The steps and any description are KEGG's general ones. This genome's genes are matched to them by orthology.

Genes
  PSMA1 (114219412): proteasome subunit alpha type-1 [K02725; EC 3.4.25.1]
  PSMA2 (114213690): proteasome subunit alpha type-2 [K02726; EC 3.4.25.1]
  PSMA3 (114216240): proteasome subunit alpha type-3 [K02727; EC 3.4.25.1]
  PSMA4 (114201261): proteasome subunit alpha type-4 [K02728; EC 3.4.25.1]
  PSMA5 (114207883): proteasome subunit alpha type-5 [K02729; EC 3.4.25.1]
  PSMA6 (114217899): proteasome subunit alpha type-6 [K02730; EC 3.4.25.1]
  PSMA7 (114199283): proteasome subunit alpha type-7 [K02731; EC 3.4.25.1]
  PSMA8 (114205097): proteasome subunit alpha-type 8 isoform X1 [K02731; EC 3.4.25.1]
  PSMB1 (114209318): proteasome subunit beta type-1 [K02732; EC 3.4.25.1]
  PSMB10 (114203475): proteasome subunit beta type-10 isoform X1 [K02733; EC 3.4.25.1]
  PSMB2 (114217117): proteasome subunit beta type-2 [K02734; EC 3.4.25.1]
  PSMB3 (114198481): proteasome subunit beta type-3 [K02735; EC 3.4.25.1]
  PSMB4 (114197353): proteasome subunit beta type-4 [K02736; EC 3.4.25.1]
  PSMB5 (114217946): proteasome subunit beta type-5 [K02737; EC 3.4.25.1]
  PSMB6 (114225451): proteasome subunit beta type-6 [K02738; EC 3.4.25.1]
  PSMB7 (114212763): proteasome subunit beta type-7 [K02739; EC 3.4.25.1]
  PSMB8 (114222138): proteasome subunit beta type-8 [K02740; EC 3.4.25.1]
  PSMB9 (114222139): proteasome subunit beta type-9 [K02741; EC 3.4.25.1]
  PSMD2 (114207019): 26S proteasome non-ATPase regulatory subunit 2 [K03028]
  PSMD4 (114197261): 26S proteasome non-ATPase regulatory subunit 4 [K03029]
  PSMD14 (114216518): 26S proteasome non-ATPase regulatory subunit 14 isoform X1 [K03030]
  PSMD8 (114198959): 26S proteasome non-ATPase regulatory subunit 8 [K03031]
  PSMD1 (114210830): 26S proteasome non-ATPase regulatory subunit 1 [K03032]
  PSMD3 (114198465): 26S proteasome non-ATPase regulatory subunit 3 isoform X1 [K03033]
  PSMD12 (114196748): 26S proteasome non-ATPase regulatory subunit 12 [K03035]
  PSMD11 (114213893): 26S proteasome non-ATPase regulatory subunit 11 isoform X1 [K03036]
  PSMD6 (114214654): 26S proteasome non-ATPase regulatory subunit 6 [K03037]
  PSMD7 (114203515): 26S proteasome non-ATPase regulatory subunit 7 [K03038]
  PSMD13 (114201522): 26S proteasome non-ATPase regulatory subunit 13 [K03039]
  PSMC2 (114221645): 26S proteasome regulatory subunit 7 [K03061]
  PSMC1 (114204967): 26S proteasome regulatory subunit 4 [K03062]
  PSMC4 (114198990): 26S proteasome regulatory subunit 6B [K03063]
  PSMC6 (114214186): 26S proteasome regulatory subunit 10B isoform X1 [K03064]
  PSMC3 (114215393): 26S proteasome regulatory subunit 6A [K03065]
  PSMC5 (114196704): 26S proteasome regulatory subunit 8 [K03066]
  IFNG (114214991): interferon gamma [K04687]
  ADRM1 (114199280): proteasomal ubiquitin receptor ADRM1 [K06691]
  PSMD9 (114219152): 26S proteasome non-ATPase regulatory subunit 9 [K06693]
  PSME1 (114217925): proteasome activator complex subunit 1 [K06696]
  PSME2 (114217963): proteasome activator complex subunit 2 [K06697]
  PSME3 (114201345): proteasome activator complex subunit 3 [K06698]
  PSME4 (114209692): proteasome activator subunit 4 [K06699]
  PSMF1 (114220676): proteasome inhibitor PI31 subunit [K06700]
  SEM1 (114220907): 26S proteasome complex subunit SEM1 [K10881]
  PSMB11 (114217860): proteasome subunit beta type-11 [K11598; EC 3.4.25.1]
  POMP (114212393): proteasome maturation protein [K11599]
  114217903: proteasome maturation protein [K11599]

This pathway is Proteasome - Eumetopias jubatus (Steller sea lion).
KEGG pathway eju03050
Class: Genetic Information Processing > Folding, sorting and degradation

The proteasome is a protein-destroying apparatus involved in many essential cellular functions, such as regulation of cell cycle, cell differentiation, signal transduction pathways, antigen processing for appropriate immune responses, stress signaling, inflammatory responses, and apoptosis. It is capable of degrading a variety of cellular proteins in a rapid and timely fashion and most substrate proteins are modified by ubiquitin before their degradation by the proteasome. The proteasome is a large protein complex consisting of a proteolytic core called the 20S particle and ancillary factors that regulate its activity in various ways. The most common form is the 26S proteasome containing one 20S core particle and two 19S regulatory particles that enable the proteasome to degrade ubiquitinated proteins by an ATP-dependent mechanism. Another form is the immunoproteasome containing two 11S regulatory particles, PA28 alpha and PA28 beta, which are induced by interferon gamma under the conditions of intensified immune response. Other regulatory particles include PA28 gamma and PA200. Although PA28 gamma also belongs to a family of activators of the 20S proteasome, it is localized within the nucleus and forms a homoheptamer. PA28 gamma has been implicated in the regulation of cell cycle progression and apoptosis. PA200 has been identified as a large nuclear protein that stimulates proteasomal hydrolysis of peptides.
